Organism: Lentzea albida. Proteins placed by automatic annotation (unreviewed entries).

Sub-pathway: (S)-allantoin from urate
Step 1 of 3: factor independent urate hydroxylase (EC 1.7.3.3). Genes: SAMN04488000_106411 (A0A1H9M3K1)
  urate + O2 + H2O = 5-hydroxyisourate + H2O2 [RHEA:21368]

Pathway: urate degradation (purine metabolism) in Lentzea albida.
